Organism: Trichodelitschia bisporula. Proteins placed by automatic annotation (unreviewed entries).

Member: 2-(3-amino-3-carboxypropyl)histidine synthase (EC 2.5.1.108). Genes: EJ06DRAFT_493926 (A0A6G1HWS5)
  L-histidyl-[translation elongation factor 2] + S-adenosyl-L-methionine = 2-[(3S)-amino-3-carboxypropyl]-L-histidyl-[translation elongation factor 2] + S-methyl-5'-thioadenosine + H(+) [RHEA:36783]
Member: diphthine methyl ester synthase (EC 2.1.1.314). Genes: EJ06DRAFT_528563 (A0A6G1I325)
  2-[(3S)-amino-3-carboxypropyl]-L-histidyl-[translation elongation factor 2] + 4 S-adenosyl-L-methionine = diphthine methyl ester-[translation elongation factor 2] + 4 S-adenosyl-L-homocysteine + 3 H(+) [RHEA:42652]
Member. Genes: EJ06DRAFT_525509 (A0A6G1IA64)
  2 [3Fe-4S](0)-[protein] + 2 Fe(2+)-[Dph3] + NADH = 2 [4Fe-4S](1+)-[protein] + 2 [Dph3] + NAD(+) + H(+) [RHEA:71239]
  [3Fe-4S](1+)-[protein] + Fe(2+)-[Dph3] = [3Fe-4S](0)-[protein] + Fe(3+)-[Dph3] [RHEA:71235]
Other members. Genes: EJ06DRAFT_564204 (A0A6G1HSD7), EJ06DRAFT_552974 (A0A6G1IBE4)

Pathway: peptidyl-diphthamide biosynthesis (protein modification) in Trichodelitschia bisporula.
